Pyridoxal 5'-phosphate biosynthesis in Abyssicoccus albus

Class: Cofactor biosynthesis. Proteins placed by automatic annotation (unreviewed entries).

Member: pyridoxal 5'-phosphate synthase (glutamine hydrolyzing) (EC 4.3.3.6). Genes: pdxS (EDD62_1823, A0A1Q1G3I6)
  aldehydo-D-ribose 5-phosphate + D-glyceraldehyde 3-phosphate + L-glutamine = pyridoxal 5'-phosphate + L-glutamate + phosphate + 3 H2O + H(+) [RHEA:31507]
Member: pyridoxal 5'-phosphate synthase (glutamine hydrolyzing) (EC 4.3.3.6); glutaminase (EC 3.5.1.2). Genes: pdxT (EDD62_1822, A0A3N5B809)
  aldehydo-D-ribose 5-phosphate + D-glyceraldehyde 3-phosphate + L-glutamine = pyridoxal 5'-phosphate + L-glutamate + phosphate + 3 H2O + H(+) [RHEA:31507]
  L-glutamine + H2O = L-glutamate + NH4(+) [RHEA:15889]
